# Teichoic acid biosynthesis - Poseidonibacter parvus
KEGG pathway alp00552
Organism: Poseidonibacter parvus (Prokaryotes > Bacteria > Campylobacterota > Poseidonibacter)
Genes are placed on KEGG's reference pathway by orthology. The organism may not use every step.
Class: Metabolism > Glycan biosynthesis and metabolism

Reactions:
* di-trans,poly-cis-Undecaprenyl diphosphate => di-trans,poly-cis-Undecaprenyl phosphate. di-trans,poly-cis-Undecaprenyl diphosphate + H2O <=> di-trans,poly-cis-Undecaprenyl phosphate + Orthophosphate (R05627, EC 3.6.1.27). Catalysed by undecaprenyl-diphosphatase: LPB137_11730.
* UDP-N-acetyl-D-glucosamine + di-trans,poly-cis-Undecaprenyl phosphate => N-Acetyl-alpha-D-glucosaminyl-diphospho-ditrans,octacis-undecaprenol. UDP-N-acetyl-D-glucosamine + di-trans,poly-cis-Undecaprenyl phosphate <=> N-Acetyl-alpha-D-glucosaminyl-diphospho-ditrans,octacis-undecaprenol + UMP (R12859, EC 2.7.8.33). Catalysed by UDP-GlcNAc:undecaprenyl-phosphate/decaprenyl-phosphate GlcNAc-1-phosphate transferase: LPB137_10330.
